Biotin biosynthesis in Stieleria bergensis

Class: Cofactor biosynthesis. Proteins placed by automatic annotation (unreviewed entries).

Sub-pathway: 7,8-diaminononanoate from 8-amino-7-oxononanoate (SAM route)
Step 1 of 1: adenosylmethionine--8-amino-7-oxononanoate transaminase (EC 2.6.1.62). Genes: bioA (SV7mr_36710, A0A517SYB1)
  (8S)-8-amino-7-oxononanoate + S-adenosyl-L-methionine = S-adenosyl-4-methylsulfanyl-2-oxobutanoate + (7R,8S)-7,8-diammoniononanoate [RHEA:16861]

Sub-pathway: biotin from 7,8-diaminononanoate
Step 1 of 2: dethiobiotin synthase (EC 6.3.3.3). Genes: bioD1 (SV7mr_23230, A0A517SUM7)
  (7R,8S)-7,8-diammoniononanoate + CO2 + ATP = (4R,5S)-dethiobiotin + ADP + phosphate + 3 H(+) [RHEA:15805]
  (7R,8S)-8-amino-7-(carboxyamino)nonanoate + ATP = (4R,5S)-dethiobiotin + ADP + phosphate + H(+) [RHEA:63684]
Step 2 of 2: biotin synthase (EC 2.8.1.6). Genes: bioB (SV7mr_36080, A0A517SY48)
  (4R,5S)-dethiobiotin + (sulfur carrier)-SH + 2 reduced [2Fe-2S]-[ferredoxin] + 2 S-adenosyl-L-methionine = (sulfur carrier)-H + biotin + 2 5'-deoxyadenosine + 2 L-methionine + 2 oxidized [2Fe-2S]-[ferredoxin] [RHEA:22060]
